Mureine biosynthesis in Neokomagataea tanensis AH13 NBRC 106556

Genome GCF_006542335.1 (Alphaproteobacteria); 11 of 11 orthologous groups present.

- MurA, UDP-N-acetylglucosamine enolpyruvyl transferase (COG0766; EC 2.5.1.7): D5366_RS03810 (WP_141492359.1, 418 aa)
- MurB, UDP-N-acetylmuramate dehydrogenase (COG0812; 1.3.1.98): D5366_RS01305 (WP_141491965.1, 312 aa)
- MurC, UDP-N-acetylmuramate-alanine ligase (COG0773; EC 6.3.2.8): D5366_RS01300 (WP_141491964.1, 478 aa)
- MurD, UDP-N-acetylmuramoylalanine-D-glutamate ligase (COG0771; EC 6.3.2.9): D5366_RS01285 (WP_141491961.1, 444 aa)
- MurE, UDP-N-acetylmuramyl tripeptide synthase (COG0769; EC 6.3.2.13): D5366_RS01270 (WP_141491958.1, 491 aa)
- MurF, UDP-N-acetylmuramyl pentapeptide synthase (COG0770; EC 6.3.2.10): D5366_RS01275 (WP_141491959.1, 457 aa)
- Rfe, UDP-N-acetylmuramyl pentapeptide phosphotransferase/UDP-N-acetylglucosamine-1-phosphate transferase (COG0472; EC 2.7.8.13): D5366_RS01280 (WP_141491960.1, 363 aa), D5366_RS06595 (WP_141492791.1, 321 aa)
- MurG, UDP-N-acetylglucosamine:LPS N-acetylglucosamine transferase (COG0707; EC 2.4.1.227): D5366_RS01295 (WP_141491963.1, 365 aa)
- MurI, Glutamate racemase (COG0796; EC 5.1.1.3): D5366_RS04945 (WP_240775386.1, 258 aa)
- DdlA, D-alanine-D-alanine ligase (COG1181; EC 6.3.2.4): D5366_RS01310 (WP_141491966.1, 303 aa)
- Alr, Alanine racemase (COG0787; EC 5.1.1.1): D5366_RS07350 (WP_141492920.1, 370 aa)
